Organism: Algoriella xinjiangensis. Proteins placed by automatic annotation (unreviewed entries).

Member: phosphatidylglycerol--prolipoprotein diacylglyceryl transferase (EC 2.5.1.145). Genes: lgt (SAMN05421738_10499, A0A1I4UTF0), lgt (SAMN05421738_110153, A0A1I4Y8W5)
  L-cysteinyl-[prolipoprotein] + a 1,2-diacyl-sn-glycero-3-phospho-(1'-sn-glycerol) = an S-1,2-diacyl-sn-glyceryl-L-cysteinyl-[prolipoprotein] + sn-glycerol 1-phosphate + H(+) [RHEA:56712]

Pathway: lipoprotein biosynthesis (diacylglyceryl transfer) (protein modification) in Algoriella xinjiangensis.
